A KEGG organism pathway
Organism: Stenotrophomonas forensis (Prokaryotes > Bacteria > other Gammaproteobacteria > Stenotrophomonas)
Derived from the reference map by orthology, which does not show that the pathway is active here.
Only part of this genome's gene assignments is listed here.

Reaction sequence 1:
1) D-Glucose 1-phosphate => dTDP-glucose. dTTP + D-Glucose 1-phosphate <=> Diphosphate + dTDP-glucose (R02328, EC 2.7.7.24). Catalysed by glucose-1-phosphate thymidylyltransferase: rfbA (K5L94_02590).
2) dTDP-glucose => dTDP-4-oxo-6-deoxy-D-glucose. dTDP-glucose <=> dTDP-4-oxo-6-deoxy-D-glucose + H2O (R06513, EC 4.2.1.46). Catalysed by dTDP-glucose 4,6-dehydratase: rfbB (K5L94_02585).
3) dTDP-4-oxo-6-deoxy-D-glucose <=> dTDP-4-dehydro-beta-L-rhamnose (R06514, EC 5.1.3.13). Catalysed by dTDP-4-dehydrorhamnose 3,5-epimerase: rfbC (K5L94_02595).
4) dTDP-4-dehydro-beta-L-rhamnose => dTDP-L-rhamnose. dTDP-L-rhamnose + NADP+ <=> dTDP-4-dehydro-beta-L-rhamnose + NADPH + H+ (R02777, EC 1.1.1.133). Catalysed by dTDP-4-dehydrorhamnose reductase: rfbD (K5L94_02600).

Reaction sequence 2 (genes listed for only part of it):
1) D-Ribulose 5-phosphate <=> D-Arabinose 5-phosphate. Reaction R01530.
2) D-Arabinose 5-phosphate => 3-Deoxy-D-manno-octulosonate 8-phosphate. 3-Deoxy-D-manno-octulosonate 8-phosphate + Orthophosphate <=> Phosphoenolpyruvate + D-Arabinose 5-phosphate + H2O (R03254, EC 2.5.1.55). Catalysed by 2-dehydro-3-deoxyphosphooctonate aldolase (KDO 8-P synthase): kdsA (K5L94_08855).
3) 3-Deoxy-D-manno-octulosonate 8-phosphate => 3-Deoxy-D-manno-octulosonate. 3-Deoxy-D-manno-octulosonate 8-phosphate + H2O <=> 3-Deoxy-D-manno-octulosonate + Orthophosphate (R03350, EC 3.1.3.45). Catalysed by 3-deoxy-D-manno-octulosonate 8-phosphate phosphatase (KDO 8-P phosphatase): K5L94_05075.
4) 3-Deoxy-D-manno-octulosonate => CMP-3-deoxy-D-manno-octulosonate. CTP + 3-Deoxy-D-manno-octulosonate <=> Diphosphate + CMP-3-deoxy-D-manno-octulosonate (R03351, EC 2.7.7.38). Catalysed by 3-deoxy-manno-octulosonate cytidylyltransferase (CMP-KDO synthetase): kdsB (K5L94_07775).

Reaction sequence 3 (genes listed for only part of it):
1) GDP-mannose => GDP-4-dehydro-6-deoxy-D-mannose. GDP-mannose <=> GDP-4-dehydro-6-deoxy-D-mannose + H2O (R00888, EC 4.2.1.47). Catalysed by GDPmannose 4,6-dehydratase: gmd (K5L94_02505).
2) GDP-4-dehydro-6-deoxy-D-mannose => GDP-4-amino-4,6-dideoxy-alpha-D-mannose. GDP-4-amino-4,6-dideoxy-alpha-D-mannose + 2-Oxoglutarate <=> GDP-4-dehydro-6-deoxy-D-mannose + L-Glutamate (R10460, EC 2.6.1.102). Catalysed by perosamine synthetase: K5L94_02485.
3) GDP-4-amino-4,6-dideoxy-alpha-D-mannose => GDP-N-formyl-alpha-D-perosamine. Reaction R12790.

Further reactions:
- D-Glucose 1-phosphate <=> UDP-glucose. UTP + D-Glucose 1-phosphate <=> Diphosphate + UDP-glucose (R00289, EC 2.7.7.9). Catalysed by UTP--glucose-1-phosphate uridylyltransferase: galU (K5L94_09860).
- N-Acetyl-alpha-D-glucosamine 1-phosphate => UDP-N-acetyl-alpha-D-glucosamine. UTP + N-Acetyl-alpha-D-glucosamine 1-phosphate <=> Diphosphate + UDP-N-acetyl-alpha-D-glucosamine (R00416, EC 2.7.7.23). Catalysed by bifunctional UDP-N-acetylglucosamine pyrophosphorylase / glucosamine-1-phosphate N-acetyltransferase: glmU (K5L94_19330).

The pathway described above: O-Antigen nucleotide sugar biosynthesis - Stenotrophomonas forensis
KEGG pathway sfoe00541
Class: Metabolism > Glycan biosynthesis and metabolism

Modules complete in this genome:
- CMP-KDO biosynthesis, ribulose-5P => CMP-KDO (M00063)
- dTDP-L-Rha biosynthesis, Glc-1P => dTDP-L-Rha (M00793)
- GDP-6-deoxy-Tal biosynthesis, GDP-Man => GDP-6-deoxy-Tal (M01019)
